A KEGG organism pathway
Organism: Cyprinodon tularosa (White Sands pupfish) (Eukaryotes > Animals > Fishes > other Teleostei)
Projected from a reference pathway through KEGG orthologs, so not all of it need apply to this organism.

[Reaction sequence 1]
(1) Choline => Choline phosphate. ATP + Choline <=> ADP + Choline phosphate (R01021, EC 2.7.1.32). Catalysed by choline/ethanolamine kinase: chka (119776171), chkb (119793018).
(2) Choline phosphate => CDP-choline. CTP + Choline phosphate <=> Diphosphate + CDP-choline (R01890, EC 2.7.7.15). Catalysed by choline-phosphate cytidylyltransferase: pcyt1aa (119773945), pcyt1bb (119778209), pcyt1ba (119786012).
(3) CDP-choline => Phosphatidylcholine. CDP-choline + 1,2-Diacyl-sn-glycerol <=> CMP + Phosphatidylcholine (R01321, EC 2.7.8.2). Catalysed by diacylglycerol cholinephosphotransferase: chpt1 (119776900); choline/ethanolamine phosphotransferase: cept1b (119780710).

[Reaction sequence 2]
(1) Phosphatidylethanolamine => Phosphatidyl-N-methylethanolamine. S-Adenosyl-L-methionine + Phosphatidylethanolamine <=> S-Adenosyl-L-homocysteine + Phosphatidyl-N-methylethanolamine (R02056, EC 2.1.1.17). Catalysed by phosphatidylethanolamine/phosphatidyl-N-methylethanolamine N-methyltransferase: pemt (119787295).
(2) Phosphatidyl-N-methylethanolamine => Phosphatidyl-N-dimethylethanolamine. S-Adenosyl-L-methionine + Phosphatidyl-N-methylethanolamine <=> S-Adenosyl-L-homocysteine + Phosphatidyl-N-dimethylethanolamine (R03424, EC 2.1.1.71). Catalysed by phosphatidylethanolamine/phosphatidyl-N-methylethanolamine N-methyltransferase: pemt.
(3) Phosphatidyl-N-dimethylethanolamine => Phosphatidylcholine. S-Adenosyl-L-methionine + Phosphatidyl-N-dimethylethanolamine <=> S-Adenosyl-L-homocysteine + Phosphatidylcholine (R01320, EC 2.1.1.71). Catalysed by phosphatidylethanolamine/phosphatidyl-N-methylethanolamine N-methyltransferase: pemt.

[Reaction sequence 3]
(1) Ethanolamine => Ethanolamine phosphate. ATP + Ethanolamine <=> ADP + Ethanolamine phosphate (R01468, EC 2.7.1.82). Catalysed by ethanolamine kinase: etnk2 (119779875), etnk1 (119784913), 119796962; choline/ethanolamine kinase: chka, chkb.
(2) Ethanolamine phosphate => CDP-ethanolamine. CTP + Ethanolamine phosphate <=> Diphosphate + CDP-ethanolamine (R02038, EC 2.7.7.14). Catalysed by ethanolamine-phosphate cytidylyltransferase: 119778287, pcyt2 (119783273).
(3) CDP-ethanolamine => Phosphatidylethanolamine. CDP-ethanolamine + 1,2-Diacyl-sn-glycerol <=> CMP + Phosphatidylethanolamine (R02057, EC 2.7.8.1). Catalysed by ethanolaminephosphotransferase: selenoi (119784149); choline/ethanolamine phosphotransferase: cept1b.

[Reaction sequence 4 (genes listed for only part of it)]
(1) Phosphatidate => CDP-diacylglycerol. CTP + Phosphatidate <=> Diphosphate + CDP-diacylglycerol (R01799, EC 2.7.7.41). Catalysed by phosphatidate cytidylyltransferase: cds1 (119785432), cds2 (119795580).
(2) CDP-diacylglycerol => Phosphatidylserine. Reaction R01800. No gene is listed for this step.
(3) Phosphatidylserine => Phosphatidylethanolamine. Phosphatidylserine <=> Phosphatidylethanolamine + CO2 (R02055, EC 4.1.1.65). Catalysed by phosphatidylserine decarboxylase: pisd (119774479).

[Further reactions]
Choline => Acetylcholine. Acetyl-CoA + Choline <=> CoA + Acetylcholine (R01023, EC 2.3.1.6). Catalysed by choline O-acetyltransferase: 119774973, chata (119788592).
Acetylcholine => Choline. Acetylcholine + H2O <=> Choline + Acetate (R01026, EC 3.1.1.7). Catalysed by acetylcholinesterase: ache (119777355), 119781422.
Choline phosphate => Choline. Choline phosphate + H2O <=> Choline + Orthophosphate (R06871, EC 3.1.3.75). Catalysed by phosphoethanolamine/phosphocholine phosphatase: phospho1 (119783019), 119792210.
Phosphatidylcholine => Phosphatidate. Phosphatidylcholine + H2O <=> Phosphatidate + Choline (R01310, EC 3.1.4.4). Catalysed by phospholipase D1/2: pld1a (119788173), pld2 (119789581), pld1b (119796062); phospholipase D3/4: pld3 (119778753), 119789562, pld7 (119797273).
Phosphatidate => 1,2-Diacyl-sn-glycerol. Phosphatidate + H2O <=> 1,2-Diacyl-sn-glycerol + Orthophosphate (R02239, EC 3.1.3.4). Catalysed by phospholipid phosphatase: plpp3 (119772358), plpp2a (119775715), plpp1a (119776550), 119779300, ppap2d (119785322), plpp2b (119794277), 119798021, 119798598; phosphatidate phosphatase LPIN: si:ch73-21k16.1 (119777593), lpin2 (119781294), 119791638, 119794275, lpin1 (119794618); diacylglycerol diphosphate phosphatase / phosphatidate phosphatase: plpp5 (119778127), plpp4 (119791928).
1,2-Diacyl-sn-glycerol => Phosphatidate. ATP + 1,2-Diacyl-sn-glycerol <=> ADP + Phosphatidate (R02240, EC 2.7.1.107). Catalysed by diacylglycerol kinase (ATP): 119772986, dgkg (119775281), dgkb (119779796), dgkzb (119781652), 119784572, dgke (119790218), 119791593, dgkab (119791799), dgki (119793179), si:dkey-172j4.3 (119794501), dgkaa (119799470).
Phosphatidylcholine => 1-Acyl-sn-glycero-3-phosphocholine. Phosphatidylcholine + H2O <=> 1-Acyl-sn-glycero-3-phosphocholine + Fatty acid (R01315, EC 3.1.1.4). Catalysed by secretory phospholipase A2: 119772054, 119773916, pla2g12a (119779067), 119779342, pla2g12b (119780209), pla2g1b (119782409), 119783914, 119784418, zgc:92162 (119785360), proca1 (119795443); phospholipase B1, membrane-associated: 119771571, plb1 (119775064), si:dkey-177p2.18 (119788696); cytosolic phospholipase A2: zmp:0000000629 (119784228), pla2g4ab (119787730); calcium-independent phospholipase A2: pla2g6 (119796311); HRAS-like suppressor 3: 119782361, 119782363, 119782364, 119782402, rarres3l (119784513), plaat1l (119794636), 119796217.
1-Acyl-sn-glycero-3-phosphocholine => Phosphatidylcholine. Acyl-CoA + 1-Acyl-sn-glycero-3-phosphocholine <=> CoA + Phosphatidylcholine (R01318, EC 2.3.1.23). Catalysed by lysophosphatidylcholine acyltransferase / lyso-PAF acetyltransferase: 119791334, lpcat1 (119792942), lpcat2 (119795123); lysophospholipid acyltransferase: lpcat4 (119794527); lysophospholipid acyltransferase 5: lpcat3 (119783074).
Phosphatidylcholine => 2-Acyl-sn-glycero-3-phosphocholine. Phosphatidylcholine + H2O <=> 2-Acyl-sn-glycero-3-phosphocholine + Fatty acid (R01316, EC 3.1.1.32). Catalysed by HRAS-like suppressor 3: 119782361, 119782363, 119782364, 119782402, rarres3l, plaat1l, 119796217.
Phosphatidylcholine => 1-Acyl-sn-glycero-3-phosphocholine. Phosphatidylcholine + Sterol <=> 1-Acyl-sn-glycero-3-phosphocholine + Steryl ester (R02114, EC 2.3.1.43). Catalysed by lecithin-cholesterol acyltransferase: lcat (119796761).
1-Acyl-sn-glycero-3-phosphocholine => sn-Glycero-3-phosphocholine. 1-Acyl-sn-glycero-3-phosphocholine + H2O <=> sn-Glycero-3-phosphocholine + Fatty acid (R02746, EC 3.1.1.5). Catalysed by lysophospholipase I: lypla1 (119791711); lysophospholipase III: pla2g15 (119796762); phospholipase B1, membrane-associated: 119771571, plb1, si:dkey-177p2.18; lysophospholipid hydrolase: 119772003, pnpla6 (119787304), pnpla7b (119789285).
sn-Glycero-3-phosphocholine => sn-Glycerol 3-phosphate + Choline. sn-Glycero-3-phosphocholine + H2O <=> Choline + sn-Glycerol 3-phosphate (R01030, EC 3.1.4.2). Catalysed by glycerophosphocholine phosphodiesterase GPCPD1: gpcpd1 (119784117); glycerophosphocholine phosphodiesterase: gdpd5b (119771825).
sn-Glycerol 3-phosphate <=> Glycerone phosphate. sn-Glycerol 3-phosphate + NAD+ <=> Glycerone phosphate + NADH + H+ (R00842, EC 1.1.1.8). Catalysed by glycerol-3-phosphate dehydrogenase (NAD+): 119781602, 119788627, 119799166.
Glycerone phosphate => Acylglycerone phosphate. Acyl-CoA + Glycerone phosphate <=> CoA + Acylglycerone phosphate (R01013, EC 2.3.1.42). Catalysed by glyceronephosphate O-acyltransferase: si:ch73-21k16.5 (119774699), gnpat (119775301).
1-Acyl-sn-glycerol 3-phosphate => Phosphatidate. Phosphatidate + CoA <=> 1-Acyl-sn-glycerol 3-phosphate + Acyl-CoA (R02241, EC 2.3.1.51). Catalysed by lysophosphatidate acyltransferase: agpat2 (119796467); lysocardiolipin and lysophospholipid acyltransferase: lclat1 (119775056); lysophospholipid acyltransferase 1/2: mboat1 (119777128), mboat2b (119784119), mboat2a (119797828); lysophosphatidic acid acyltransferase / lysophosphatidylinositol acyltransferase: agpat3 (119777480), agpat4 (119790629); lysophosphatidiate acyltransferase: agpat5 (119790673).
sn-Glycerol 3-phosphate <=> Glycerone phosphate. sn-Glycerol 3-phosphate + FAD <=> Glycerone phosphate + FADH2 (R00848, EC 1.1.5.3). Catalysed by glycerol-3-phosphate dehydrogenase: gpd2 (119781584).
sn-Glycerol 3-phosphate => 1-Acyl-sn-glycerol 3-phosphate. sn-Glycerol 3-phosphate + Acyl-CoA <=> 1-Acyl-sn-glycerol 3-phosphate + CoA (R00851, EC 2.3.1.15). Catalysed by glycerol-3-phosphate O-acyltransferase 1/2: gpat2 (119778113), gpam (119779437); glycerol-3-phosphate O-acyltransferase 3/4: gpat3 (119777629), agpat9l (119778164), 119783943, 119788957.
CDP-glycerol => sn-Glycerol 3-phosphate. CDP-glycerol + H2O <=> CMP + sn-Glycerol 3-phosphate (R00855, EC 3.6.1.16). Catalysed by manganese-dependent ADP-ribose/CDP-alcohol diphosphatase: adprm (119796022).
Phosphatidylcholine => Phosphatidylserine. Phosphatidylcholine + L-Serine <=> Phosphatidylserine + Choline (R07377). Catalysed by phosphatidylserine synthase 1: ptdss1a (119772850), ptdss1b (119795855).
Phosphatidylserine => 2-Acyl-sn-glycero-3-phosphoserine. Phosphatidylserine + H2O <=> 2-Acyl-sn-glycero-3-phosphoserine + Fatty acid (R04034, EC 3.1.1.111, 3.1.1.32). Catalysed by phosphatidylserine sn-1 acylhydrolase: pla1a (119774710); HRAS-like suppressor 3: 119782361, 119782363, 119782364, 119782402, rarres3l, plaat1l, 119796217.
2-Acyl-sn-glycero-3-phosphocholine => sn-Glycero-3-phosphocholine. 2-Acyl-sn-glycero-3-phosphocholine + H2O <=> sn-Glycero-3-phosphocholine + Fatty acid (R02747, EC 3.1.1.5). Catalysed by lysophospholipase II: lypla2 (119790506); phospholipase B1, membrane-associated: 119771571, plb1, si:dkey-177p2.18; lysophospholipid hydrolase: 119772003, pnpla6, pnpla7b.
Phosphatidylethanolamine => Phosphatidate. Phosphatidylethanolamine + H2O <=> Ethanolamine + Phosphatidate (R02051, EC 3.1.4.4). Catalysed by phospholipase D1/2: pld1a, pld2, pld1b; phospholipase D3/4: pld3, 119789562, pld7.
Phosphatidylethanolamine => Ethanolamine phosphate + 1,2-Diacyl-sn-glycerol. Phosphatidylethanolamine + H2O <=> 1,2-Diacyl-sn-glycerol + Ethanolamine phosphate (R02052, EC 3.1.4.62). Catalysed by sphingomyelin synthase / ceramide phosphoethanolamine synthase / phosphatidylethanolamine phospholipase C: sgms2a (119779060), zgc:91976 (119790854), sgms2b (119797134); ceramide phosphoethanolamine synthase / phosphatidylethanolamine phospholipase C: 119774979, 119790666.
Ethanolamine phosphate => Acetaldehyde. Ethanolamine phosphate + H2O <=> Acetaldehyde + Ammonia + Orthophosphate (R00748, EC 4.2.3.2). Catalysed by ethanolamine-phosphate phospho-lyase: etnppl (119776120).
Ethanolamine phosphate => N-Methylethanolamine phosphate. S-Adenosyl-L-methionine + Ethanolamine phosphate <=> S-Adenosyl-L-homocysteine + N-Methylethanolamine phosphate (R02037, EC 2.1.1.103). Catalysed by phosphoethanolamine N-methyltransferase: pmt (119784482).
N-Methylethanolamine phosphate => Phosphodimethylethanolamine. S-Adenosyl-L-methionine + N-Methylethanolamine phosphate <=> S-Adenosyl-L-homocysteine + Phosphodimethylethanolamine (R06868, EC 2.1.1.103). Catalysed by phosphoethanolamine N-methyltransferase: pmt.
Phosphodimethylethanolamine => Choline phosphate. S-Adenosyl-L-methionine + Phosphodimethylethanolamine <=> S-Adenosyl-L-homocysteine + Choline phosphate (R06869, EC 2.1.1.103). Catalysed by phosphoethanolamine N-methyltransferase: pmt.
Ethanolamine phosphate => Ethanolamine. Ethanolamine phosphate + H2O <=> Ethanolamine + Orthophosphate (R06870, EC 3.1.3.75). Catalysed by phosphoethanolamine/phosphocholine phosphatase: phospho1, 119792210.
Phosphatidylethanolamine => 1-Acyl-sn-glycero-3-phosphoethanolamine. Phosphatidylethanolamine + H2O <=> 1-Acyl-sn-glycero-3-phosphoethanolamine + Fatty acid (R02053, EC 3.1.1.4). Catalysed by secretory phospholipase A2: 119772054, 119773916, pla2g12a, 119779342, pla2g12b, pla2g1b, 119783914, 119784418, zgc:92162, proca1; phospholipase B1, membrane-associated: 119771571, plb1, si:dkey-177p2.18; cytosolic phospholipase A2: zmp:0000000629, pla2g4ab; calcium-independent phospholipase A2: pla2g6; HRAS-like suppressor 3: 119782361, 119782363, 119782364, 119782402, rarres3l, plaat1l, 119796217.
1-Acyl-sn-glycero-3-phosphoethanolamine => sn-Glycero-3-phosphoethanolamine. 1-Acyl-sn-glycero-3-phosphoethanolamine + H2O <=> Fatty acid + sn-Glycero-3-phosphoethanolamine (R03416, EC 3.1.1.5). Catalysed by lysophospholipase I: lypla1; phospholipase B1, membrane-associated: 119771571, plb1, si:dkey-177p2.18; lysophospholipid hydrolase: 119772003, pnpla6, pnpla7b.
sn-Glycero-3-phosphoethanolamine => Ethanolamine + sn-Glycerol 3-phosphate. sn-Glycero-3-phosphoethanolamine + H2O <=> Ethanolamine + sn-Glycerol 3-phosphate (R01470, EC 3.1.4.2). Catalysed by glycerophosphocholine phosphodiesterase GPCPD1: gpcpd1; glycerophosphocholine phosphodiesterase: gdpd5b.
1-Acyl-sn-glycero-3-phosphoethanolamine => Phosphatidylethanolamine. Phosphatidylethanolamine + CoA <=> 1-Acyl-sn-glycero-3-phosphoethanolamine + Acyl-CoA (R04480, EC 2.3.1.23). Catalysed by lysophospholipid acyltransferase: lpcat4; lysophospholipid acyltransferase 5: lpcat3; lysophospholipid acyltransferase 1/2: mboat1, mboat2b, mboat2a.
Phosphatidylethanolamine => 2-Acyl-sn-glycero-3-phosphoethanolamine. Phosphatidylethanolamine + H2O <=> 2-Acyl-sn-glycero-3-phosphoethanolamine + Fatty acid (R02054, EC 3.1.1.32). Catalysed by HRAS-like suppressor 3: 119782361, 119782363, 119782364, 119782402, rarres3l, plaat1l, 119796217.
2-Acyl-sn-glycero-3-phosphoethanolamine => sn-Glycero-3-phosphoethanolamine. 2-Acyl-sn-glycero-3-phosphoethanolamine + H2O <=> Fatty acid + sn-Glycero-3-phosphoethanolamine (R03417, EC 3.1.1.5). Catalysed by lysophospholipase II: lypla2; phospholipase B1, membrane-associated: 119771571, plb1, si:dkey-177p2.18; lysophospholipid hydrolase: 119772003, pnpla6, pnpla7b.
Phosphatidylethanolamine => Phosphatidylserine. Phosphatidylethanolamine + L-Serine <=> Phosphatidylserine + Ethanolamine (R07376, EC 2.7.8.29). Catalysed by phosphatidylserine synthase 2: ptdss2 (119773754).
CDP-diacylglycerol => Phosphatidylglycerophosphate. CDP-diacylglycerol + sn-Glycerol 3-phosphate <=> CMP + Phosphatidylglycerophosphate (R01801, EC 2.7.8.5). Catalysed by CDP-diacylglycerol---glycerol-3-phosphate 3-phosphatidyltransferase: 119793617.
CDP-diacylglycerol + Phosphatidylglycerol => Cardiolipin. Phosphatidylglycerol + CDP-diacylglycerol <=> Cardiolipin + CMP (R02030, EC 2.7.8.41). Catalysed by cardiolipin synthase (CMP-forming): crls1 (119773963).
Monolysocardiolipin => Cardiolipin. Acyl-CoA + Monolysocardiolipin <=> CoA + Cardiolipin (R09037, EC 2.3.1.-). Catalysed by monolysocardiolipin acyltransferase: taz (119799333); lysocardiolipin and lysophospholipid acyltransferase: lclat1.
CDP-diacylglycerol => 1-Phosphatidyl-D-myo-inositol. CDP-diacylglycerol + myo-Inositol <=> CMP + 1-Phosphatidyl-D-myo-inositol (R01802, EC 2.7.8.11). Catalysed by CDP-diacylglycerol--inositol 3-phosphatidyltransferase: cdipt (119789962).
1-Acylglycerophosphoinositol => 1-Phosphatidyl-D-myo-inositol. Acyl-CoA + 1-Acylglycerophosphoinositol <=> CoA + 1-Phosphatidyl-D-myo-inositol (R09034, EC 2.3.1.-). Catalysed by lysocardiolipin and lysophospholipid acyltransferase: lclat1; lysophospholipid acyltransferase 7: mboat7 (119783035); lysophosphatidic acid acyltransferase / lysophosphatidylinositol acyltransferase: agpat3, agpat4.
1-Acyl-sn-glycero-3-phosphoserine => Phosphatidylserine. Acyl-CoA + 1-Acyl-sn-glycero-3-phosphoserine <=> CoA + Phosphatidylserine (R09035, EC 2.3.1.-). Catalysed by lysophospholipid acyltransferase: lpcat4; lysophospholipid acyltransferase 5: lpcat3; lysophospholipid acyltransferase 1/2: mboat1, mboat2b, mboat2a.
1-Acyl-sn-glycero-3-phosphoglycerol => Phosphatidylglycerol. Acyl-CoA + 1-Acyl-sn-glycero-3-phosphoglycerol <=> CoA + Phosphatidylglycerol (R09036, EC 2.3.1.-). Catalysed by lysophosphatidylcholine acyltransferase / lyso-PAF acetyltransferase: 119791334, lpcat1, lpcat2; lysophospholipid acyltransferase: lpcat4; lysocardiolipin and lysophospholipid acyltransferase: lclat1; lysophosphatidylglycerol acyltransferase 1: lpgat1 (119787842).

The pathway described above: Glycerophospholipid metabolism - Cyprinodon tularosa (White Sands pupfish)
KEGG pathway ctul00564
Class: Metabolism > Lipid metabolism

[Modules complete in this genome]
Phosphatidylcholine (PC) biosynthesis, choline => PC (M00090)
Phosphatidylcholine (PC) biosynthesis, PE => PC (M00091)
Phosphatidylethanolamine (PE) biosynthesis, ethanolamine => PE (M00092)
